Urea degradation in Gellertiella hungarica

Class: Nitrogen metabolism. Proteins placed by automatic annotation (unreviewed entries).

Sub-pathway: CO(2) and NH(3) from urea (urease route)
Step 1 of 1: urease (EC 3.5.1.5). Genes: ureC (GGR23_002567, A0A7W6J5W4), ureA (GGR23_002565, A0A7W6NLA4), ureB (GGR23_002566, A0A7W6NLF6)
  urea + 2 H2O + H(+) = hydrogencarbonate + 2 NH4(+) [RHEA:20557]
